LPS lipid A biosynthesis in Trichlorobacter lovleyi SZ

Class: Bacterial outer membrane biogenesis. Proteins placed by automatic annotation (unreviewed entries).

Member: UDP-3-O-(3-hydroxymyristoyl)glucosamine N-acyltransferase (EC 2.3.1.191). Genes: lpxD (Glov_0762, B3E4H3)
  a UDP-3-O-[(3R)-3-hydroxyacyl]-alpha-D-glucosamine + a (3R)-hydroxyacyl-[ACP] = a UDP-2-N,3-O-bis[(3R)-3-hydroxyacyl]-alpha-D-glucosamine + holo-[ACP] + H(+) [RHEA:53836]
